# 326585 targets

Organism: Arabidopsis lyrata
Source: PlantRegMap
Method: promoter scan with the factor's binding motif, no further support

Genes with the motif in their promoter (210):
311447, 312643, 313028, 315481, 319654, 320022, 321332, 321906, 323027, 329850, 330989, 331733, 332599, 333215, 334514, 337008, 337635, 338169, 339520, 343537, 344197, 344453, 347555, 349957, 350903,
352944, 354228, 357347, 357570, 358826, 470644, 470785, 470787, 471677, 471709, 471958, 472093, 473019, 474430, 474684, 474771, 475343, 475488, 475645, 475696, 475836, 475905, 476916, 477024, 478213,
478299, 478657, 479016, 479187, 479366, 479367, 479763, 480330, 480415, 480727, 481420, 481819, 482173, 482430, 483251, 485327, 486758, 486809, 486820, 487160, 487418, 487470, 488211, 488289, 488429,
488655, 489738, 490031, 490436, 490561, 490623, 490728, 491633, 491947, 492083, 492543, 492998, 493130, 493322, 493822, 494219, 494426, 495004, 496689, 496790, 496822, 496930, 497404, 887906, 888510,
889524, 890926, 891038, 891475, 893702, 893964, 893976, 894152, 895862, 896412, 897242, 897697, 897762, 899328, 899744, 900011, 900091, 900176, 900330, 901286, 903624, 903729, 903878, 904201, 905121,
905424, 907346, 907461, 908083, 908604, 911609, 912827, 913231, 913604, 914486, 914728, 916102, 916468, 916534, 917002, 919014, 919069, 919164, 919481, 920055, 920198, 920337, 921500, 921888, 922061,
922597, 922746, 923015, 923686, 923921, 924350, 924475, 924683, 925001, 925046, 926563, 926969, 927077, 927710, 928910, 929360, 929417, 929631, 930274, 930874, 931039, 931109, 931186, 931304, 931523,
932125, 932660, 932896, 933044, 934346, 934741, 935955, 936852, 936983, 937010, 937473, 937759, 940513, 942294, 942455, 943606, 943758, 944327, 944374, 945994, 946407, 946435, 946898, 947153, 947464,
948998, 949017, 949462, 949808, 950298, 950305, 951117, 951404, 952293, 952604
